A KEGG organism pathway
Organism: Qipengyuania gelatinilytica (Prokaryotes > Bacteria > Alphaproteobacteria > Qipengyuania)
Genes are placed on KEGG's reference pathway by orthology. The organism may not use every step.

Reactions
  trans-Cinnamate => cis-3-(3-Carboxyethenyl)-3,5-cyclohexadiene-1,2-diol. trans-Cinnamate + Oxygen + NADH + H+ <=> cis-3-(3-Carboxyethenyl)-3,5-cyclohexadiene-1,2-diol + NAD+ (R06783, EC 1.14.12.19). Catalysed by 3-phenylpropionate/trans-cinnamate dioxygenase ferredoxin reductase component: K3136_07830.
  2-(1,2-Epoxy-1,2-dihydrophenyl)acetyl-CoA <=> 2-Oxepin-2(3H)-ylideneacetyl-CoA (R09837, EC 5.3.3.18). Catalysed by 2-(1,2-epoxy-1,2-dihydrophenyl)acetyl-CoA isomerase: K3136_03040.
  3-Oxo-5,6-dehydrosuberyl-CoA => 5-Carboxy-2-pentenoyl-CoA. 3-Oxo-5,6-dehydrosuberyl-CoA + CoA <=> 5-Carboxy-2-pentenoyl-CoA + Acetyl-CoA (R09839, EC 2.3.1.223). Catalysed by 2-(1,2-epoxy-1,2-dihydrophenyl)acetyl-CoA isomerase: K3136_03040.
  5-Carboxy-2-pentenoyl-CoA => (3S)-3-Hydroxyadipyl-CoA. 5-Carboxy-2-pentenoyl-CoA + H2O <=> (3S)-3-Hydroxyadipyl-CoA (R06942, EC 4.2.1.17). Catalysed by enoyl-CoA hydratase: K3136_10910.
  (3S)-3-Hydroxyadipyl-CoA => 3-Oxoadipyl-CoA. (3S)-3-Hydroxyadipyl-CoA + NAD+ <=> 3-Oxoadipyl-CoA + NADH + H+ (R06941, EC 1.1.1.157). Catalysed by 3-hydroxybutyryl-CoA dehydrogenase: K3136_09650.
  Phenylpropanoate => cis-3-(Carboxy-ethyl)-3,5-cyclo-hexadiene-1,2-diol. Phenylpropanoate + Oxygen + NADH + H+ <=> cis-3-(Carboxy-ethyl)-3,5-cyclo-hexadiene-1,2-diol + NAD+ (R06782, EC 1.14.12.19). Catalysed by 3-phenylpropionate/trans-cinnamate dioxygenase ferredoxin reductase component: K3136_07830.
  Phenylpyruvate <=> L-Phenylalanine. L-Phenylalanine + 2-Oxoglutarate <=> Phenylpyruvate + L-Glutamate (R00694, EC 2.6.1.57, 2.6.1.9). Catalysed by histidinol-phosphate aminotransferase: hisC (K3136_07550); aromatic-amino-acid transaminase: K3136_05690.
  Phenylpyruvate => 2-Hydroxyphenylacetate. Phenylpyruvate + Oxygen <=> 2-Hydroxyphenylacetate + CO2 (R01372, EC 1.13.11.27). Catalysed by 4-hydroxyphenylpyruvate dioxygenase: hppD (K3136_01295).
  2-Phenylacetamide => Phenylacetic acid. 2-Phenylacetamide + H2O <=> Phenylacetic acid + Ammonia (R02540, EC 3.5.1.4). Catalysed by amidase: K3136_02500.
  L-Phenylalanine => 2-Phenylacetamide. L-Phenylalanine + Oxygen <=> 2-Phenylacetamide + CO2 (R00698, EC 1.11.1.21). Catalysed by catalase-peroxidase: katG (K3136_10110).
  L-Phenylalanine => L-Tyrosine. Tetrahydrobiopterin + L-Phenylalanine + Oxygen <=> Dihydrobiopterin + L-Tyrosine + H2O (R01795, EC 1.14.16.1). Catalysed by phenylalanine-4-hydroxylase: phhA (K3136_06935).

This pathway is Phenylalanine metabolism - Qipengyuania gelatinilytica.
KEGG pathway qge00360
Class: Metabolism > Amino acid metabolism
